L-tyrosine biosynthesis in Denitrobacterium detoxificans

Class: Amino-acid biosynthesis. Proteins placed by automatic annotation (unreviewed entries).

Sub-pathway: (4-hydroxyphenyl)pyruvate from prephenate (NAD(+) route)
Step 1 of 1: prephenate dehydrogenase (EC 1.3.1.12). Genes: SAMN02910314_01588 (A0A172RY35)
  prephenate + NAD(+) = 3-(4-hydroxyphenyl)pyruvate + CO2 + NADH [RHEA:13869]
